16S rRNA modification in Candidatus Steffania adelgidicola

Genome GCF_020541225.1 (Gammaproteobacteria); 9 of 16 orthologous groups present.

- RsmA, 16S rRNA A1518 and A1519 N6-dimethyltransferase RsmA/KsgA/DIM1 (COG0030; EC 2.1.1.182): GFK82_RS03770 (WP_226810892.1, 279 aa)
  adenosine(1518)/adenosine(1519) in 16S rRNA + 4 S-adenosyl-L-methionine = N(6)-dimethyladenosine(1518)/N(6)-dimethyladenosine(1519) in 16S rRNA + 4 S-adenosyl-L-homocysteine + 4 H(+)
- RsmB, 16S rRNA C967 or C1407 C5-methylase, RsmB/RsmF family (COG0144; EC 2.1.1.176): GFK82_RS01295 (WP_226811125.1, 433 aa)
  cytidine(967) in 16S rRNA + S-adenosyl-L-methionine = 5-methylcytidine(967) in 16S rRNA + S-adenosyl-L-homocysteine + H(+)
- RsmD, 16S rRNA G966 N2-methylase RsmD (COG0742; EC 2.1.1.171): GFK82_RS02885 (WP_226810429.1, 202 aa)
  guanosine(966) in 16S rRNA + S-adenosyl-L-methionine = N(2)-methylguanosine(966) in 16S rRNA + S-adenosyl-L-homocysteine + H(+)
- RmsH, 16S rRNA C1402 N4-methylase RsmH (COG0275; EC 2.1.1.199): GFK82_RS03290 (WP_226810629.1, 323 aa)
  cytidine(1402) in 16S rRNA + S-adenosyl-L-methionine = N(4)-methylcytidine(1402) in 16S rRNA + S-adenosyl-L-homocysteine + H(+)
- RsmI, 16S rRNA C1402 (ribose-2'-O) methylase RsmI (COG0313; EC 2.1.1.198): GFK82_RS00680 (WP_226811021.1, 296 aa)
  cytidine(1402) in 16S rRNA + S-adenosyl-L-methionine = 2'-O-methylcytidine(1402) in 16S rRNA + S-adenosyl-L-homocysteine + H(+)
- RimM, 16S rRNA maturation factor RimM (COG0806): GFK82_RS00745 (WP_226811031.1, 184 aa)
- RsuA, 16S rRNA U516 or 23S rRNA U2605 pseudouridylate synthase RsuA (COG1187; EC 5.4.99.19): GFK82_RS02095 (WP_226810297.1, 277 aa)
  uridine(516) in 16S rRNA = pseudouridine(516) in 16S rRNA
- YbeY, 16S rRNA maturation RNase YbeY (COG0319): GFK82_RS02995 (WP_226810487.1, 161 aa)
- RlmE, 16S rRNA U1369 methylase RlmE/FtsJ (COG0293): GFK82_RS01520 (WP_226811167.1, 209 aa)
Not found in this genome: RsmC (COG2813), RsmE (COG1385), RsmG (COG0357), IMP4 (COG2136), Nop10 (COG2260), Tsr3 (COG2042), GAR1 (COG3277)
